Pathway: Fatty acid biosynthesis - Bombus terrestris (buff-tailed bumblebee)
KEGG pathway bter00061
Organism: Bombus terrestris (buff-tailed bumblebee) (Eukaryotes > Animals > Insects > Hymenoptera)
Derived from the reference map by orthology, which does not show that the pathway is active here.
Class: Metabolism > Lipid metabolism

## Fatty acid biosynthesis, elongation (module M00083, complete in this genome)
1) Acetyl-[acyl-carrier protein] + Malonyl-[acyl-carrier protein] => Acetoacetyl-[acp]. Acetyl-[acyl-carrier protein] + Malonyl-[acyl-carrier protein] <=> Acetoacetyl-[acp] + CO2 + Acyl-carrier protein (R04355, EC 2.3.1.179, 2.3.1.85). Catalysed by fatty acid synthase, animal type: FASN1 (100652317), 100644763; 3-oxoacyl-[acyl-carrier-protein] synthase II: 100651277.
2) Acetoacetyl-[acp] <=> (3R)-3-Hydroxybutanoyl-[acyl-carrier protein]. (3R)-3-Hydroxybutanoyl-[acyl-carrier protein] + NADP+ <=> Acetoacetyl-[acp] + NADPH + H+ (R04533, EC 2.3.1.85). Catalysed by fatty acid synthase, animal type: FASN1, 100644763.
3) (3R)-3-Hydroxybutanoyl-[acyl-carrier protein] <=> But-2-enoyl-[acyl-carrier protein]. (3R)-3-Hydroxybutanoyl-[acyl-carrier protein] <=> But-2-enoyl-[acyl-carrier protein] + H2O (R04428, EC 2.3.1.85). Catalysed by fatty acid synthase, animal type: FASN1, 100644763.
4) But-2-enoyl-[acyl-carrier protein] <=> Butyryl-[acp]. Butyryl-[acp] + NADP+ <=> But-2-enoyl-[acyl-carrier protein] + NADPH + H+ (R04430, EC 2.3.1.85, 1.3.1.-). Catalysed by fatty acid synthase, animal type: FASN1, 100644763; mitochondrial enoyl-[acyl-carrier protein] reductase / trans-2-enoyl-CoA reductase: 100649045.
5) Butyryl-[acp] + Malonyl-[acyl-carrier protein] => 3-Oxohexanoyl-[acp]. Butyryl-[acp] + Malonyl-[acyl-carrier protein] <=> 3-Oxohexanoyl-[acp] + CO2 + Acyl-carrier protein (R04952, EC 2.3.1.179, 2.3.1.85). Catalysed by fatty acid synthase, animal type: FASN1, 100644763; 3-oxoacyl-[acyl-carrier-protein] synthase II: 100651277.
6) 3-Oxohexanoyl-[acp] <=> (3R)-3-Hydroxyhexanoyl-[acyl-carrier protein]. (3R)-3-Hydroxyhexanoyl-[acyl-carrier protein] + NADP+ <=> 3-Oxohexanoyl-[acp] + NADPH + H+ (R04953, EC 2.3.1.85). Catalysed by fatty acid synthase, animal type: FASN1, 100644763.
7) (3R)-3-Hydroxyhexanoyl-[acyl-carrier protein] <=> trans-Hex-2-enoyl-[acp]. (3R)-3-Hydroxyhexanoyl-[acyl-carrier protein] <=> trans-Hex-2-enoyl-[acp] + H2O (R04954, EC 2.3.1.85). Catalysed by fatty acid synthase, animal type: FASN1, 100644763.
8) trans-Hex-2-enoyl-[acp] <=> Hexanoyl-[acp]. Hexanoyl-[acp] + NADP+ <=> trans-Hex-2-enoyl-[acp] + NADPH + H+ (R04956, EC 2.3.1.85, 1.3.1.-). Catalysed by fatty acid synthase, animal type: FASN1, 100644763; mitochondrial enoyl-[acyl-carrier protein] reductase / trans-2-enoyl-CoA reductase: 100649045.
9) Hexanoyl-[acp] + Malonyl-[acyl-carrier protein] => 3-Oxooctanoyl-[acp]. Hexanoyl-[acp] + Malonyl-[acyl-carrier protein] <=> 3-Oxooctanoyl-[acp] + CO2 + Acyl-carrier protein (R04957, EC 2.3.1.179, 2.3.1.85). Catalysed by fatty acid synthase, animal type: FASN1, 100644763; 3-oxoacyl-[acyl-carrier-protein] synthase II: 100651277.
10) 3-Oxooctanoyl-[acp] <=> (3R)-3-Hydroxyoctanoyl-[acyl-carrier protein]. (3R)-3-Hydroxyoctanoyl-[acyl-carrier protein] + NADP+ <=> 3-Oxooctanoyl-[acp] + NADPH + H+ (R04536, EC 2.3.1.85). Catalysed by fatty acid synthase, animal type: FASN1, 100644763.
11) (3R)-3-Hydroxyoctanoyl-[acyl-carrier protein] <=> trans-Oct-2-enoyl-[acp]. (3R)-3-Hydroxyoctanoyl-[acyl-carrier protein] <=> trans-Oct-2-enoyl-[acp] + H2O (R04537, EC 2.3.1.85). Catalysed by fatty acid synthase, animal type: FASN1, 100644763.
12) trans-Oct-2-enoyl-[acp] <=> Octanoyl-[acp]. Octanoyl-[acp] + NADP+ <=> trans-Oct-2-enoyl-[acp] + NADPH + H+ (R04959, EC 2.3.1.85, 1.3.1.-). Catalysed by fatty acid synthase, animal type: FASN1, 100644763; mitochondrial enoyl-[acyl-carrier protein] reductase / trans-2-enoyl-CoA reductase: 100649045.
13) Octanoyl-[acp] + Malonyl-[acyl-carrier protein] => 3-Oxodecanoyl-[acp]. Octanoyl-[acp] + Malonyl-[acyl-carrier protein] <=> 3-Oxodecanoyl-[acp] + CO2 + Acyl-carrier protein (R04960, EC 2.3.1.179, 2.3.1.85). Catalysed by fatty acid synthase, animal type: FASN1, 100644763; 3-oxoacyl-[acyl-carrier-protein] synthase II: 100651277.
14) 3-Oxodecanoyl-[acp] <=> (3R)-3-Hydroxydecanoyl-[acyl-carrier protein]. (3R)-3-Hydroxydecanoyl-[acyl-carrier protein] + NADP+ <=> 3-Oxodecanoyl-[acp] + NADPH (R04534, EC 2.3.1.85). Catalysed by fatty acid synthase, animal type: FASN1, 100644763.
15) (3R)-3-Hydroxydecanoyl-[acyl-carrier protein] <=> trans-Dec-2-enoyl-[acp]. (3R)-3-Hydroxydecanoyl-[acyl-carrier protein] <=> trans-Dec-2-enoyl-[acp] + H2O (R04535, EC 2.3.1.85). Catalysed by fatty acid synthase, animal type: FASN1, 100644763.
16) trans-Dec-2-enoyl-[acp] <=> Decanoyl-[acp]. Decanoyl-[acp] + NADP+ <=> trans-Dec-2-enoyl-[acp] + NADPH + H+ (R04962, EC 2.3.1.85, 1.3.1.-). Catalysed by fatty acid synthase, animal type: FASN1, 100644763; mitochondrial enoyl-[acyl-carrier protein] reductase / trans-2-enoyl-CoA reductase: 100649045.
17) Decanoyl-[acp] + Malonyl-[acyl-carrier protein] => 3-Oxododecanoyl-[acp]. Decanoyl-[acp] + Malonyl-[acyl-carrier protein] <=> 3-Oxododecanoyl-[acp] + CO2 + Acyl-carrier protein (R04963, EC 2.3.1.179, 2.3.1.85). Catalysed by fatty acid synthase, animal type: FASN1, 100644763; 3-oxoacyl-[acyl-carrier-protein] synthase II: 100651277.
18) 3-Oxododecanoyl-[acp] <=> (3R)-3-Hydroxydodecanoyl-[acyl-carrier protein]. (3R)-3-Hydroxydodecanoyl-[acyl-carrier protein] + NADP+ <=> 3-Oxododecanoyl-[acp] + NADPH + H+ (R04964, EC 2.3.1.85). Catalysed by fatty acid synthase, animal type: FASN1, 100644763.
19) (3R)-3-Hydroxydodecanoyl-[acyl-carrier protein] <=> trans-Dodec-2-enoyl-[acp]. (3R)-3-Hydroxydodecanoyl-[acyl-carrier protein] <=> trans-Dodec-2-enoyl-[acp] + H2O (R04965, EC 2.3.1.85). Catalysed by fatty acid synthase, animal type: FASN1, 100644763.
20) trans-Dodec-2-enoyl-[acp] <=> Dodecanoyl-[acyl-carrier protein]. Dodecanoyl-[acyl-carrier protein] + NADP+ <=> trans-Dodec-2-enoyl-[acp] + NADPH + H+ (R04725, EC 2.3.1.85, 1.3.1.-). Catalysed by fatty acid synthase, animal type: FASN1, 100644763; mitochondrial enoyl-[acyl-carrier protein] reductase / trans-2-enoyl-CoA reductase: 100649045.
21) Dodecanoyl-[acyl-carrier protein] + Malonyl-[acyl-carrier protein] => 3-Oxotetradecanoyl-[acp]. Dodecanoyl-[acyl-carrier protein] + Malonyl-[acyl-carrier protein] <=> 3-Oxotetradecanoyl-[acp] + CO2 + Acyl-carrier protein (R04726, EC 2.3.1.179, 2.3.1.85). Catalysed by fatty acid synthase, animal type: FASN1, 100644763; 3-oxoacyl-[acyl-carrier-protein] synthase II: 100651277.
22) 3-Oxotetradecanoyl-[acp] <=> (3R)-3-Hydroxytetradecanoyl-[acyl-carrier protein]. (3R)-3-Hydroxytetradecanoyl-[acyl-carrier protein] + NADP+ <=> 3-Oxotetradecanoyl-[acp] + NADPH + H+ (R04566, EC 2.3.1.85). Catalysed by fatty acid synthase, animal type: FASN1, 100644763.
23) (3R)-3-Hydroxytetradecanoyl-[acyl-carrier protein] <=> trans-Tetradec-2-enoyl-[acp]. (3R)-3-Hydroxytetradecanoyl-[acyl-carrier protein] <=> trans-Tetradec-2-enoyl-[acp] + H2O (R04568, EC 2.3.1.85). Catalysed by fatty acid synthase, animal type: FASN1, 100644763.
24) trans-Tetradec-2-enoyl-[acp] <=> Tetradecanoyl-[acp]. Tetradecanoyl-[acp] + NADP+ <=> trans-Tetradec-2-enoyl-[acp] + NADPH + H+ (R04967, EC 2.3.1.85, 1.3.1.-). Catalysed by fatty acid synthase, animal type: FASN1, 100644763; mitochondrial enoyl-[acyl-carrier protein] reductase / trans-2-enoyl-CoA reductase: 100649045.
25) Tetradecanoyl-[acp] + Malonyl-[acyl-carrier protein] => 3-Oxohexadecanoyl-[acp]. Tetradecanoyl-[acp] + Malonyl-[acyl-carrier protein] <=> 3-Oxohexadecanoyl-[acp] + CO2 + Acyl-carrier protein (R04968, EC 2.3.1.179, 2.3.1.85). Catalysed by fatty acid synthase, animal type: FASN1, 100644763; 3-oxoacyl-[acyl-carrier-protein] synthase II: 100651277.
26) 3-Oxohexadecanoyl-[acp] <=> (3R)-3-Hydroxypalmitoyl-[acyl-carrier protein]. (3R)-3-Hydroxypalmitoyl-[acyl-carrier protein] + NADP+ <=> 3-Oxohexadecanoyl-[acp] + NADPH + H+ (R04543, EC 2.3.1.85). Catalysed by fatty acid synthase, animal type: FASN1, 100644763.
27) (3R)-3-Hydroxypalmitoyl-[acyl-carrier protein] <=> trans-Hexadec-2-enoyl-[acp]. (3R)-3-Hydroxypalmitoyl-[acyl-carrier protein] <=> trans-Hexadec-2-enoyl-[acp] + H2O (R04544, EC 2.3.1.85). Catalysed by fatty acid synthase, animal type: FASN1, 100644763.
28) trans-Hexadec-2-enoyl-[acp] <=> Hexadecanoyl-[acp]. Hexadecanoyl-[acp] + NADP+ <=> trans-Hexadec-2-enoyl-[acp] + NADPH + H+ (R04970, EC 2.3.1.85, 1.3.1.-). Catalysed by fatty acid synthase, animal type: FASN1, 100644763; mitochondrial enoyl-[acyl-carrier protein] reductase / trans-2-enoyl-CoA reductase: 100649045.

## Fatty acid biosynthesis, initiation (module M00082, complete in this genome)
1) Acetyl-CoA <=> Malonyl-CoA. ATP + Acetyl-CoA + HCO3- <=> ADP + Orthophosphate + Malonyl-CoA (R00742, EC 6.4.1.2). Catalysed by acetyl-CoA carboxylase / biotin carboxylase 1: ACC (100647039).
2) Malonyl-CoA => Malonyl-[acyl-carrier protein]. Malonyl-CoA + Acyl-carrier protein <=> CoA + Malonyl-[acyl-carrier protein] (R01626, EC 2.3.1.39, 2.3.1.85). Catalysed by [acyl-carrier-protein] S-malonyltransferase: beg (100643508); fatty acid synthase, animal type: FASN1, 100644763.
3) From the substrate of step 1: Acetyl-CoA => Acetyl-[acyl-carrier protein]. Acetyl-CoA + Acyl-carrier protein <=> CoA + Acetyl-[acyl-carrier protein] (R01624, EC 2.3.1.85). Catalysed by fatty acid synthase, animal type: FASN1, 100644763.
4) Acetyl-[acyl-carrier protein] + Malonyl-[acyl-carrier protein] => Acetoacetyl-[acp]. Reaction R04355 (FASN1, 100644763, 100651277), as in step 1 of module M00083.

## Further reactions
* Hexadecanoic acid => Palmitoyl-CoA. ATP + Hexadecanoic acid + CoA <=> AMP + Palmitoyl-CoA + Diphosphate (R01280, EC 6.2.1.3). Catalysed by long-chain-fatty-acid---CoA ligase: Acsl (100648828), 100643824; long-chain-fatty-acid---CoA ligase: bgm (100649912).
* Acyl-[acyl-carrier protein] + Malonyl-[acyl-carrier protein] => 3-Oxoacyl-[acyl-carrier protein]. Acyl-[acyl-carrier protein] + Malonyl-[acyl-carrier protein] <=> 3-Oxoacyl-[acyl-carrier protein] + CO2 + Acyl-carrier protein (R02768, EC 2.3.1.179). Catalysed by 3-oxoacyl-[acyl-carrier-protein] synthase II: 100651277.
* trans-2,3-Dehydroacyl-[acyl-carrier protein] <=> Acyl-[acyl-carrier protein]. Acyl-[acyl-carrier protein] + NADP+ <=> trans-2,3-Dehydroacyl-[acyl-carrier protein] + NADPH + H+ (R01404, EC 1.3.1.-). Catalysed by fatty acid synthase, animal type: FASN1, 100644763; mitochondrial enoyl-[acyl-carrier protein] reductase / trans-2-enoyl-CoA reductase: 100649045.
* Hexadecanoyl-[acp] + Malonyl-[acyl-carrier protein] => 3-Oxostearoyl-[acp]. Hexadecanoyl-[acp] + Malonyl-[acyl-carrier protein] <=> 3-Oxostearoyl-[acp] + Acyl-carrier protein + CO2 (R07762, EC 2.3.1.179). Catalysed by 3-oxoacyl-[acyl-carrier-protein] synthase II: 100651277.
* Tetradecanoyl-[acp] => Tetradecanoic acid. Tetradecanoyl-[acp] + H2O <=> Acyl-carrier protein + Tetradecanoic acid (R08159, EC 3.1.2.14). Catalysed by fatty acid synthase, animal type: FASN1, 100644763.
* Hexadecanoyl-[acp] => Hexadecanoic acid. Hexadecanoyl-[acp] + H2O <=> Acyl-carrier protein + Hexadecanoic acid (R01706, EC 2.3.1.85). Catalysed by fatty acid synthase, animal type: FASN1, 100644763.
* Malonyl-CoA + Acetyl-CoA => Long-chain fatty acid. Acetyl-CoA + n Malonyl-CoA + 2n NADPH + 2n H+ <=> Long-chain fatty acid + n CO2 + 2n NADP+ + (n+1) CoA + n H2O (R05188, EC 2.3.1.85). Catalysed by fatty acid synthase, animal type: FASN1, 100644763.
* Long-chain fatty acid => Long-chain acyl-CoA. ATP + Long-chain fatty acid + CoA <=> AMP + Diphosphate + Long-chain acyl-CoA (R00390, EC 6.2.1.3). Catalysed by long-chain-fatty-acid---CoA ligase: Acsl, 100643824; long-chain-fatty-acid---CoA ligase: bgm.

## Other genes on the map
* ND-ACP (105667138): acyl carrier protein, mitochondrial isoform X1 [K03955]
* 100645670: estradiol 17-beta-dehydrogenase 8 [K13370; EC 1.1.1.62, 1.1.1.239]

## Modules complete in this genome
* beta-Oxidation, acyl-CoA synthesis (M00086)
* Fatty acid biosynthesis, initiation (M00082)
* Fatty acid biosynthesis, elongation (M00083)
